NAD Metabolism in Trichococcus ilyis
Subsystem of EMBL GEMs Trichococcus ilyis, a genome-scale metabolic model of Trichococcus ilyis. It holds 5 reactions and 4 genes.
The model file names no subsystems; reactions are grouped by the subsystem or pathway that their identifiers have in BiGG, VMH, KEGG or MetaCyc, so a group may be only a fragment of its pathway.

reaction | equation | compartment | EC | gene rule | PMID
NADS2: Nicotinate-mononucleotide adenylyltransferase | ATP + Deamino-NAD+ + L-Glutamine + H2O => AMP + L-Glutamate + H+ + Nicotinamide adenine dinucleotide + Diphosphate | cytosol | 6.3.5.1 | WP_068620770.1 | -
NMNHYD: Nicotinamide ribonucleotide phosphohydrolase | H2O + NMN => Phosphate + N Ribosylnicotinamide C11H15N2O5 | cytosol | 3.1.3.5 | WP_068621954.1 | -
PNP: Purine nucleoside phosphorylase | Phosphate + N Ribosylnicotinamide C11H15N2O5 <=> H+ + Nicotinamide + Alpha-D-Ribose 1-phosphate | cytosol | 2.4.2.1 | WP_068620575.1 or WP_068620672.1 | -
NP1: Nucleotide phosphatase | H+ + Nicotinate + Alpha-D-Ribose 1-phosphate => Phosphate + Nicotinate D-ribonucleoside | cytosol | 2.4.2.1 | - | -
NICRNS: Nicotinate D-ribonucleotide synthase (ATP) | ATP + Nicotinate D-ribonucleoside => ADP + H+ + Nicotinate D-ribonucleotide | cytosol | 2.7.1.173 | WP_068621954.1 | -